Inorganic Ion Transport and Metabolism in Acinetobacter kookii ANC 4667
Subsystem of EMBL GEMs Acinetobacter kookii ANC 4667, a genome-scale metabolic model of Acinetobacter kookii ANC 4667. It holds 35 reactions and 27 genes.
The model file names no subsystems; reactions are grouped by the subsystem or pathway that their identifiers have in BiGG, VMH, KEGG or MetaCyc, so a group may be only a fragment of its pathway.

1. Arsenate reductase (ASR), EC 1.20.4.1
   Arsenate + 2 Reduced glutathione → Arsenite + Oxidized glutathione + H2O  (cytosol)

2. Chloride transport out via proton antiport (2:1) (periplasm) (CLt3_2pp)
   H+ [cytosol] + 2 Chloride [periplasm] → 2 Chloride [cytosol] + H+ [periplasm]

3. Cuprous Oxidase (Cu+1) (CU1Opp), EC 1.16.3
   4 Cu+ + 4 H+ + O2 → 4 Cu2+ + 2 H2O  (periplasm)
   Genes: WP_092818912.1 or WP_092820383.1

4. Copper transport in via permease (no H+) (CU2tpp)
   Cu2+ [periplasm] → Cu2+ [cytosol]

5. FMNH2-dependent monooxygenase (FDMO), EC 1.14.14.5
   Reduced FMN + Isethionic acid + O2 → FMN + Glycolaldehyde + H+ + H2O + Sulfite  (cytosol)
   Genes: WP_092820577.1

6. FMNH2-dependent monooxygenase (methanesulfonate) (FDMO2), EC 1.14.14.5
   Reduced FMN + Methanesulfonate + O2 → Formaldehyde + FMN + H+ + H2O + Sulfite  (cytosol)
   Genes: WP_092820577.1

7. FMNH2-dependent monooxygenase (ethanesulfonate) (FDMO3)
   Ethanesulfonate + Reduced FMN + O2 → Acetaldehyde + FMN + H+ + H2O + Sulfite  (cytosol)
   Genes: WP_092820577.1

8. FMNH2-dependent monooxygenase (butanesulfonate) (FDMO4), EC 1.14.14.5
   Butanesulfonate + Reduced FMN + O2 → Butanal + FMN + H+ + H2O + Sulfite  (cytosol)
   Genes: WP_092820577.1

9. FMNH2-dependent monooxygenase (sulfoacetate) (FDMO6)
   Reduced FMN + O2 + Sulfoacetate → FMN + Glyoxylate + H+ + H2O + Sulfite  (cytosol)
   Genes: WP_092820577.1

10. Fe-enterobactin transport via ABC system (periplasm) (FEENTERabcpp), EC 3.6.3.34
   ATP [cytosol] + H2O [cytosol] + Fe-enterobactin [periplasm] → ADP [cytosol] + Fe-enterobactin [cytosol] + H+ [cytosol] + Phosphate [cytosol]

11. Fe-enterobactin reduction (Fe(III)-unloading) (FEENTERR1)
   FADH2 + 2 Fe-enterobactin → 2 Enterochelin + FAD + 2 Fe2+ + 2 H+  (cytosol)

12. Iron (Fe+2) transport out via proton antiport (periplasm) (FE2t3pp)
   Fe2+ [cytosol] + H+ [periplasm] → H+ [cytosol] + Fe2+ [periplasm]
   Genes: WP_092819090.1

13. Iron (II) transport via ABC system (periplasm) (FE2abcpp)
   ATP [cytosol] + H2O [cytosol] + Fe2+ [periplasm] → ADP [cytosol] + Fe2+ [cytosol] + H+ [cytosol] + Phosphate [cytosol]
   Genes: WP_092818592.1 or WP_092818713.1

14. Ferroxidase (FEROpp), EC 1.16.3.1
   4 Fe2+ + 4 H+ + O2 → 4 Fe3+ + 2 H2O  (periplasm)
   Genes: WP_092818912.1 or WP_092820383.1

15. Enterochelin transport (secretion periplasm) (FEENTERtex)
   Enterochelin [periplasm] + H+ [periplasm] → H+ [cytosol] + Enterochelin [extracellular space]
   Genes: WP_092819189.1

16. Magnesium (+2) transport in via diffusion (MG2tpp)
   Magnesium [periplasm] → Magnesium [cytosol]
   Genes: WP_092820740.1

17. Manganese (Mn+2) transport out via proton antiport (periplasm) (MN2t3pp)
   Mn2+ [cytosol] + H+ [periplasm] → H+ [cytosol] + Mn2+ [periplasm]
   Genes: WP_092819090.1 or WP_092820220.1

18. Molybdate transport via ABC system (periplasm) (MOBDabcpp), EC 3.6.3.29
   ATP [cytosol] + H2O [cytosol] + Molybdate [periplasm] → ADP [cytosol] + H+ [cytosol] + Molybdate [cytosol] + Phosphate [cytosol]
   Genes: (WP_092819346.1 and WP_092819347.1 and WP_092819348.1) or (WP_092818606.1 and WP_092818607.1 and WP_092818608.1 and WP_092820217.1)

19. Sodium transport out via proton antiport (cytoplasm to periplasm) (NAt3pp)
   Sodium [cytosol] + H+ [periplasm] → H+ [cytosol] + Sodium [periplasm]
   Genes: WP_092818719.1 or WP_092820155.1

20. Ammonia reversible transport (periplasm) (NH4tpp)
   Ammonium [periplasm] ⇌ Ammonium [cytosol]
   Genes: WP_092819218.1 (can also be spontaneous)

21. NO transport (diffusion) (NOtpp)
   Nitric oxide [periplasm] ⇌ Nitric oxide [cytosol]
   Genes: none (spontaneous)

22. O2 transport via diffusion (periplasm) (O2tpp)
   O2 [periplasm] ⇌ O2 [cytosol]
   Genes: none (spontaneous)

23. Phosphate reversible transport via symport (periplasm) (PIt2rpp)
   H+ [periplasm] + Phosphate [periplasm] ⇌ H+ [cytosol] + Phosphate [cytosol]
   Genes: WP_092818745.1

24. Sulfate transport via ABC system (periplasm) (SULabcpp), EC 3.6.3.25
   ATP [cytosol] + H2O [cytosol] + Sulfate [periplasm] → ADP [cytosol] + H+ [cytosol] + Phosphate [cytosol] + Sulfate [cytosol]
   Genes: (WP_092819346.1 and WP_092819347.1 and WP_092819348.1) or (WP_092818603.1 and WP_092818606.1 and WP_092818607.1 and WP_092818608.1) or (WP_092818606.1 and WP_092818607.1 and WP_092818608.1 and WP_092820217.1)

25. Thiosulfate transport via ABC system (periplasm) (TSULabcpp), EC 3.6.3.25
   ATP [cytosol] + H2O [cytosol] + Thiosulfate [periplasm] → ADP [cytosol] + H+ [cytosol] + Phosphate [cytosol] + Thiosulfate [cytosol]
   Genes: (WP_092818603.1 and WP_092818606.1 and WP_092818607.1 and WP_092818608.1) or (WP_092818606.1 and WP_092818607.1 and WP_092818608.1 and WP_092820217.1)

26. Cadmium (Cd+2) transport out via proton antiport (periplasm) (CD2t3pp)
   Cadmium [cytosol] + H+ [periplasm] → H+ [cytosol] + Cadmium [periplasm]
   Genes: WP_092819090.1 or WP_092820220.1

27. Cadmium (+2) transport in via permease (no H+) (CD2tpp)
   Cadmium [periplasm] → Cadmium [cytosol]

28. Cobalt (Co+2) transport out via proton antiport (periplasm) (COBALT2t3pp)
   Co2+ [cytosol] + H+ [periplasm] → H+ [cytosol] + Co2+ [periplasm]
   Genes: WP_092819090.1 or WP_092820220.1

29. Cobalt transport in via permease (no H+) (COBALT2tpp)
   Co2+ [periplasm] → Co2+ [cytosol]
   Genes: WP_092820740.1

30. Potassium transport in via proton symport (periplasm) (Kt2pp)
   H+ [periplasm] + Potassium [periplasm] → H+ [cytosol] + Potassium [cytosol]
   Genes: WP_092820449.1

31. Potassium transport out via proton antiport (periplasm) (Kt3pp)
   Potassium [cytosol] + H+ [periplasm] → H+ [cytosol] + Potassium [periplasm]
   Genes: WP_092819050.1 or WP_092819140.1 or WP_092820155.1

32. Nickle (Ni+2) transport out via proton antiport (periplasm) (NI2t3pp)
   Nickel [cytosol] + H+ [periplasm] → H+ [cytosol] + Nickel [periplasm]
   Genes: WP_092819090.1 or WP_092820220.1

33. Nickel (+2) transport in via permease (no H+) (NI2tpp)
   Nickel [periplasm] → Nickel [cytosol]
   Genes: WP_092820740.1

34. Zinc (Zn+2) transport out via proton antiport (periplasm) (ZN2t3pp)
   Zinc [cytosol] + H+ [periplasm] → H+ [cytosol] + Zinc [periplasm]
   Genes: WP_092819090.1 or WP_092820220.1

35. Zinc (Zn+2) transport via ABC system (periplasm) (ZNabcpp), EC 3.6.3.5
   ATP [cytosol] + H2O [cytosol] + Zinc [periplasm] → ADP [cytosol] + H+ [cytosol] + Phosphate [cytosol] + Zinc [cytosol]
   Genes: WP_092820020.1 and WP_092820022.1 and WP_092820023.1

Genes: WP_092819090.1, WP_092820220.1, WP_092820740.1, WP_092818912.1, WP_092820383.1, WP_092820577.1, WP_092818592.1, WP_092818713.1, WP_092819189.1, WP_092820449.1, WP_092819050.1, WP_092819140.1, WP_092820155.1, WP_092819346.1, WP_092819347.1, WP_092819348.1, WP_092818606.1, WP_092818607.1, WP_092818608.1, WP_092820217.1, WP_092818719.1, WP_092819218.1, WP_092818745.1, WP_092818603.1, WP_092820020.1, WP_092820022.1, WP_092820023.1